One subsystem of 16bestgem Desmarestia herbacea MALE, a genome-scale metabolic model of Desmarestia herbacea: 4 reactions and 5 genes.

reaction | equation | compartment | EC | gene rule | PMID
RXN-12753 | NADH + H2O => (S)-NADHX | cytosol | - | - | -
(6S)-beta-6-Hydroxy-1,4,5,6-tetrahydronicotinamide-adenine- | ATP + (S)-NADHX => H+ + phosphate + NADH + ADP | cytosol | - | D_herbacea_M_contig123_1646_1 | -
RXN-12754 | NADH + H2O => (R)-NADHX | cytosol | - | - | -
(6R)-6beta-hydroxy-1,4,5,6-tetrahydronicotinamide-adenine-dinucleotide 6-epimerase | (R)-NADHX => (S)-NADHX | cytosol | - | (D_herbacea_M_contig468_11311_1) or (D_herbacea_M_contig2_4827_1) or (D_herbacea_M_contig48_11535_1) or (D_herbacea_M_contig125_1748_1 and D_herbacea_M_contig48_11535_1) | -

Subsystem: NADH repair